Lipoprotein biosynthesis (signal peptide cleavage) in Candidatus Accumulibacter aalborgensis

Class: Protein modification. Proteins placed by automatic annotation (unreviewed entries).

Other members. Genes: lspA (ACCAA_310020, A0A1A8XM55)
